# Fatty acid elongation - Oncorhynchus clarkii lewisi (westslope cutthroat trout)
KEGG pathway ocla00062
Organism: Oncorhynchus clarkii lewisi (westslope cutthroat trout) (Eukaryotes > Animals > Fishes > other Teleostei)
The steps and any description are KEGG's general ones. This genome's genes are matched to them by orthology.
Class: Metabolism > Lipid metabolism

Fatty acid elongation in mitochondria (module M00085, complete in this genome):
1. Acyl-CoA + Acetyl-CoA => 3-Oxoacyl-CoA. Acyl-CoA + Acetyl-CoA <=> CoA + 3-Oxoacyl-CoA (R00391, EC 2.3.1.16). Catalysed by acetyl-CoA acyltransferase 2: 139389249, 139411036; acetyl-CoA acyltransferase: hadhb (139407450).
2. 3-Oxoacyl-CoA <=> (3S)-3-Hydroxyacyl-CoA. (3S)-3-Hydroxyacyl-CoA + NAD+ <=> 3-Oxoacyl-CoA + NADH + H+ (R01778, EC 1.1.1.211, 1.1.1.35). Catalysed by 3-hydroxyacyl-CoA dehydrogenase: 139419063, 139419070, hadh (139419103); enoyl-CoA hydratase / long-chain 3-hydroxyacyl-CoA dehydrogenase: hadhab (139374992), 139383901.
3. (3S)-3-Hydroxyacyl-CoA <=> trans-2,3-Dehydroacyl-CoA. (3S)-3-Hydroxyacyl-CoA <=> trans-2,3-Dehydroacyl-CoA + H2O (R02685, EC 4.2.1.17). Catalysed by enoyl-CoA hydratase: echs1 (139409179); enoyl-CoA hydratase / long-chain 3-hydroxyacyl-CoA dehydrogenase: hadhab, 139383901.
4. trans-2,3-Dehydroacyl-CoA => Acyl-CoA. Acyl-CoA + NADP+ <=> trans-2,3-Dehydroacyl-CoA + NADPH + H+ (R07162, EC 1.3.1.38). Catalysed by mitochondrial enoyl-[acyl-carrier protein] reductase / trans-2-enoyl-CoA reductase: 139366581, 139407082.
5. From the substrate of step 1: Butanoyl-CoA + Acetyl-CoA => 3-Oxohexanoyl-CoA. Acetyl-CoA + Butanoyl-CoA <=> CoA + 3-Oxohexanoyl-CoA (R01177, EC 2.3.1.16). Catalysed by acetyl-CoA acyltransferase 2: 139389249, 139411036; acetyl-CoA acyltransferase: hadhb.
6. 3-Oxohexanoyl-CoA <=> (S)-Hydroxyhexanoyl-CoA. (S)-Hydroxyhexanoyl-CoA + NAD+ <=> 3-Oxohexanoyl-CoA + NADH + H+ (R04748, EC 1.1.1.211, 1.1.1.35). Catalysed by 3-hydroxyacyl-CoA dehydrogenase: 139419063, 139419070, hadh; enoyl-CoA hydratase / long-chain 3-hydroxyacyl-CoA dehydrogenase: hadhab, 139383901.
7. (S)-Hydroxyhexanoyl-CoA <=> trans-Hex-2-enoyl-CoA. (S)-Hydroxyhexanoyl-CoA <=> trans-Hex-2-enoyl-CoA + H2O (R04749, EC 4.2.1.17). Catalysed by enoyl-CoA hydratase: echs1; enoyl-CoA hydratase / long-chain 3-hydroxyacyl-CoA dehydrogenase: hadhab, 139383901.
8. trans-Hex-2-enoyl-CoA => Hexanoyl-CoA. trans-Hex-2-enoyl-CoA + NADPH + H+ <=> Hexanoyl-CoA + NADP+ (R06985, EC 1.3.1.38). Catalysed by mitochondrial enoyl-[acyl-carrier protein] reductase / trans-2-enoyl-CoA reductase: 139366581, 139407082.
9. Hexanoyl-CoA + Acetyl-CoA => 3-Oxooctanoyl-CoA. Hexanoyl-CoA + Acetyl-CoA <=> CoA + 3-Oxooctanoyl-CoA (R04747, EC 2.3.1.16). Catalysed by acetyl-CoA acyltransferase 2: 139389249, 139411036; acetyl-CoA acyltransferase: hadhb.
10. 3-Oxooctanoyl-CoA <=> (S)-3-Hydroxyoctanoyl-CoA. (S)-3-Hydroxyoctanoyl-CoA + NAD+ <=> 3-Oxooctanoyl-CoA + NADH + H+ (R04745, EC 1.1.1.211, 1.1.1.35). Catalysed by 3-hydroxyacyl-CoA dehydrogenase: 139419063, 139419070, hadh; enoyl-CoA hydratase / long-chain 3-hydroxyacyl-CoA dehydrogenase: hadhab, 139383901.
11. (S)-3-Hydroxyoctanoyl-CoA <=> trans-Oct-2-enoyl-CoA. (S)-3-Hydroxyoctanoyl-CoA <=> trans-Oct-2-enoyl-CoA + H2O (R04746, EC 4.2.1.17). Catalysed by enoyl-CoA hydratase: echs1; enoyl-CoA hydratase / long-chain 3-hydroxyacyl-CoA dehydrogenase: hadhab, 139383901.
12. trans-Oct-2-enoyl-CoA => Octanoyl-CoA. Octanoyl-CoA + NADP+ <=> trans-Oct-2-enoyl-CoA + NADPH + H+ (R03776, EC 1.3.1.38). Catalysed by mitochondrial enoyl-[acyl-carrier protein] reductase / trans-2-enoyl-CoA reductase: 139366581, 139407082.
13. Octanoyl-CoA + Acetyl-CoA => 3-Oxodecanoyl-CoA. Octanoyl-CoA + Acetyl-CoA <=> CoA + 3-Oxodecanoyl-CoA (R03778, EC 2.3.1.16). Catalysed by acetyl-CoA acyltransferase 2: 139389249, 139411036; acetyl-CoA acyltransferase: hadhb.
14. 3-Oxodecanoyl-CoA <=> (S)-Hydroxydecanoyl-CoA. (S)-Hydroxydecanoyl-CoA + NAD+ <=> 3-Oxodecanoyl-CoA + NADH + H+ (R04743, EC 1.1.1.211, 1.1.1.35). Catalysed by 3-hydroxyacyl-CoA dehydrogenase: 139419063, 139419070, hadh; enoyl-CoA hydratase / long-chain 3-hydroxyacyl-CoA dehydrogenase: hadhab, 139383901.
15. (S)-Hydroxydecanoyl-CoA <=> trans-Dec-2-enoyl-CoA. (S)-Hydroxydecanoyl-CoA <=> trans-Dec-2-enoyl-CoA + H2O (R04744, EC 4.2.1.17). Catalysed by enoyl-CoA hydratase: echs1; enoyl-CoA hydratase / long-chain 3-hydroxyacyl-CoA dehydrogenase: hadhab, 139383901.
16. trans-Dec-2-enoyl-CoA => Decanoyl-CoA. Decanoyl-CoA + NADP+ <=> trans-Dec-2-enoyl-CoA + NADPH + H+ (R04753, EC 1.3.1.38). Catalysed by mitochondrial enoyl-[acyl-carrier protein] reductase / trans-2-enoyl-CoA reductase: 139366581, 139407082.
17. Decanoyl-CoA + Acetyl-CoA => 3-Oxododecanoyl-CoA. Decanoyl-CoA + Acetyl-CoA <=> CoA + 3-Oxododecanoyl-CoA (R04742, EC 2.3.1.16). Catalysed by acetyl-CoA acyltransferase 2: 139389249, 139411036; acetyl-CoA acyltransferase: hadhb.
18. 3-Oxododecanoyl-CoA <=> (S)-3-Hydroxydodecanoyl-CoA. (S)-3-Hydroxydodecanoyl-CoA + NAD+ <=> 3-Oxododecanoyl-CoA + NADH + H+ (R04741, EC 1.1.1.211, 1.1.1.35). Catalysed by 3-hydroxyacyl-CoA dehydrogenase: 139419063, 139419070, hadh; enoyl-CoA hydratase / long-chain 3-hydroxyacyl-CoA dehydrogenase: hadhab, 139383901.
19. (S)-3-Hydroxydodecanoyl-CoA <=> 2-trans-Dodecenoyl-CoA. (S)-3-Hydroxydodecanoyl-CoA <=> 2-trans-Dodecenoyl-CoA + H2O (R04170, EC 4.2.1.17). Catalysed by enoyl-CoA hydratase: echs1; enoyl-CoA hydratase / long-chain 3-hydroxyacyl-CoA dehydrogenase: hadhab, 139383901.
20. 2-trans-Dodecenoyl-CoA => Lauroyl-CoA. Lauroyl-CoA + NADP+ <=> 2-trans-Dodecenoyl-CoA + NADPH + H+ (R03856, EC 1.3.1.38). Catalysed by mitochondrial enoyl-[acyl-carrier protein] reductase / trans-2-enoyl-CoA reductase: 139366581, 139407082.
21. Lauroyl-CoA + Acetyl-CoA => 3-Oxotetradecanoyl-CoA. Lauroyl-CoA + Acetyl-CoA <=> CoA + 3-Oxotetradecanoyl-CoA (R03858, EC 2.3.1.16). Catalysed by acetyl-CoA acyltransferase 2: 139389249, 139411036; acetyl-CoA acyltransferase: hadhb.
22. 3-Oxotetradecanoyl-CoA <=> (S)-3-Hydroxytetradecanoyl-CoA. (S)-3-Hydroxytetradecanoyl-CoA + NAD+ <=> 3-Oxotetradecanoyl-CoA + NADH (R04739, EC 1.1.1.211, 1.1.1.35). Catalysed by 3-hydroxyacyl-CoA dehydrogenase: 139419063, 139419070, hadh; enoyl-CoA hydratase / long-chain 3-hydroxyacyl-CoA dehydrogenase: hadhab, 139383901.
23. (S)-3-Hydroxytetradecanoyl-CoA <=> trans-Tetradec-2-enoyl-CoA. (S)-3-Hydroxytetradecanoyl-CoA <=> trans-Tetradec-2-enoyl-CoA + H2O (R04740, EC 4.2.1.17). Catalysed by enoyl-CoA hydratase: echs1; enoyl-CoA hydratase / long-chain 3-hydroxyacyl-CoA dehydrogenase: hadhab, 139383901.
24. trans-Tetradec-2-enoyl-CoA => Tetradecanoyl-CoA. Tetradecanoyl-CoA + NADP+ <=> trans-Tetradec-2-enoyl-CoA + NADPH + H+ (R03989, EC 1.3.1.38). Catalysed by mitochondrial enoyl-[acyl-carrier protein] reductase / trans-2-enoyl-CoA reductase: 139366581, 139407082.
25. Tetradecanoyl-CoA + Acetyl-CoA => 3-Oxopalmitoyl-CoA. Tetradecanoyl-CoA + Acetyl-CoA <=> CoA + 3-Oxopalmitoyl-CoA (R03991, EC 2.3.1.16). Catalysed by acetyl-CoA acyltransferase 2: 139389249, 139411036; acetyl-CoA acyltransferase: hadhb.
26. 3-Oxopalmitoyl-CoA <=> (S)-3-Hydroxyhexadecanoyl-CoA. (S)-3-Hydroxyhexadecanoyl-CoA + NAD+ <=> 3-Oxopalmitoyl-CoA + NADH + H+ (R04737, EC 1.1.1.211, 1.1.1.35). Catalysed by 3-hydroxyacyl-CoA dehydrogenase: 139419063, 139419070, hadh; enoyl-CoA hydratase / long-chain 3-hydroxyacyl-CoA dehydrogenase: hadhab, 139383901.
27. (S)-3-Hydroxyhexadecanoyl-CoA <=> trans-Hexadec-2-enoyl-CoA. (S)-3-Hydroxyhexadecanoyl-CoA <=> trans-Hexadec-2-enoyl-CoA + H2O (R04738, EC 4.2.1.17). Catalysed by enoyl-CoA hydratase: echs1; enoyl-CoA hydratase / long-chain 3-hydroxyacyl-CoA dehydrogenase: hadhab, 139383901.
28. trans-Hexadec-2-enoyl-CoA => Palmitoyl-CoA. Palmitoyl-CoA + NADP+ <=> trans-Hexadec-2-enoyl-CoA + NADPH + H+ (R01278, EC 1.3.1.38). Catalysed by mitochondrial enoyl-[acyl-carrier protein] reductase / trans-2-enoyl-CoA reductase: 139366581, 139407082.

Further reactions:
Palmitoyl-CoA => Hexadecanoic acid. Palmitoyl-CoA + H2O <=> CoA + Hexadecanoic acid (R01274, EC 3.1.2.2, 3.1.2.22). Catalysed by acyl-coenzyme A thioesterase 1/2/4: 139364920, 139372560, 139406447, 139407398; palmitoyl-protein thioesterase: 139373340, ppt1 (139373410), 139391781, 139392097, 139405907; acyl-coenzyme A thioesterase 7: acot7 (139417254).
Malonyl-CoA + Very-long-chain acyl-CoA => Very-long-chain 3-oxoacyl-CoA. Very-long-chain acyl-CoA + Malonyl-CoA <=> Very-long-chain 3-oxoacyl-CoA + CO2 + CoA (R10825, EC 2.3.1.199). Catalysed by elongation of very long chain fatty acids protein 6: elovl6 (139366352), 139367489, 139377443, 139381486, 139390684; elongation of very long chain fatty acids protein 2: 139420179; elongation of very long chain fatty acids protein 5: elovl5 (139376926), 139381227; elongation of very long chain fatty acids protein 1: 139377355, 139387302, 139409008, elovl1b (139422819); elongation of very long chain fatty acids protein 4: elovl8a (139386972), 139394313, 139405616, 139405625, 139407200, 139409001, 139415215, 139421997; elongation of very long chain fatty acids protein 7: 139389978, 139408337, 139411133.
Very-long-chain 3-oxoacyl-CoA => Very-long-chain (3R)-3-hydroxyacyl-CoA. Very-long-chain (3R)-3-hydroxyacyl-CoA + NADP+ <=> Very-long-chain 3-oxoacyl-CoA + NADPH + H+ (R10826, EC 1.1.1.330). Catalysed by 17beta-estradiol 17-dehydrogenase / very-long-chain 3-oxoacyl-CoA reductase: 139368920, 139384697, 139403886, 139403917, 139406426, hsd20b2 (139418312).
Very-long-chain (3R)-3-hydroxyacyl-CoA => Very-long-chain trans-2,3-dehydroacyl-CoA. Very-long-chain (3R)-3-hydroxyacyl-CoA <=> Very-long-chain trans-2,3-dehydroacyl-CoA + H2O (R10827, EC 4.2.1.134). Catalysed by very-long-chain (3R)-3-hydroxyacyl-CoA dehydratase: 139367190, 139380846, 139384317, 139384751, 139400830, 139406286, 139412277, hacd4 (139416118), 139420458.
Very-long-chain trans-2,3-dehydroacyl-CoA => Long-chain acyl-CoA. Very-long-chain acyl-CoA + NADP+ <=> Very-long-chain trans-2,3-dehydroacyl-CoA + NADPH + H+ (R10828, EC 1.3.1.93). Catalysed by very-long-chain enoyl-CoA reductase: 139365062, 139366666, 139370233, 139387565, 139405408, tecrl2a (139420363), 139421534, 139424310.
Long-chain acyl-CoA => Long-chain fatty acid. Long-chain acyl-CoA + H2O <=> Long-chain fatty acid + CoA (R09450, EC 3.1.2.2). Catalysed by acyl-coenzyme A thioesterase 1/2/4: 139364920, 139372560, 139406447, 139407398; acyl-coenzyme A thioesterase THEM4: them4 (139405714); acyl-coenzyme A thioesterase 7: acot7; acyl-coenzyme A thioesterase MBLAC2: mblac2 (139389764), 139411914.

Compounds on the reference map, across all species:
Acetyl-CoA; Acyl-CoA; Malonyl-CoA; Butanoyl-CoA; Palmitoyl-CoA; Fatty acid; Hexadecanoic acid; 3-Oxoacyl-CoA; 2,3-Dehydroacyl-CoA; Long-chain fatty acid; (3S)-3-Hydroxyacyl-CoA; trans-2,3-Dehydroacyl-CoA; Lauroyl-CoA; Octanoyl-CoA; Tetradecanoyl-CoA; Long-chain acyl-CoA; 2-trans-Dodecenoyl-CoA; (S)-3-Hydroxyhexadecanoyl-CoA; 3-Oxopalmitoyl-CoA; (S)-3-Hydroxytetradecanoyl-CoA; 3-Oxotetradecanoyl-CoA; (S)-3-Hydroxydodecanoyl-CoA; 3-Oxododecanoyl-CoA; (S)-Hydroxydecanoyl-CoA; 3-Oxodecanoyl-CoA; (S)-3-Hydroxyoctanoyl-CoA; 3-Oxooctanoyl-CoA; (S)-Hydroxyhexanoyl-CoA; 3-Oxohexanoyl-CoA; Hexanoyl-CoA; trans-Hex-2-enoyl-CoA; trans-Hexadec-2-enoyl-CoA; trans-Tetradec-2-enoyl-CoA; Decanoyl-CoA; trans-Dec-2-enoyl-CoA; trans-Oct-2-enoyl-CoA; Very-long-chain acyl-CoA; Very-long-chain 3-oxoacyl-CoA; Very-long-chain (3R)-3-hydroxyacyl-CoA; Very-long-chain trans-2,3-dehydroacyl-CoA

Modules complete in this genome:
Fatty acid elongation in endoplasmic reticulum (M00415)
Fatty acid elongation in mitochondria (M00085)

Related pathways:
Fatty acid degradation
